Organism: Alloyangia pacifica. Proteins placed by automatic annotation (unreviewed entries).

Sub-pathway: IMP from 5-formamido-1-(5-phospho-D-ribosyl)imidazole-4-carboxamide
Step 1 of 1: IMP cyclohydrolase (EC 3.5.4.10); phosphoribosylaminoimidazolecarboxamide formyltransferase (EC 2.1.2.3). Genes: purH (SAMN04488050_103325, A0A1I6RRK8)
  IMP + H2O = 5-formamido-1-(5-phospho-D-ribosyl)imidazole-4-carboxamide [RHEA:18445]
  (6R)-10-formyltetrahydrofolate + 5-amino-1-(5-phospho-beta-D-ribosyl)imidazole-4-carboxamide = 5-formamido-1-(5-phospho-D-ribosyl)imidazole-4-carboxamide + (6S)-5,6,7,8-tetrahydrofolate [RHEA:22192]

Sub-pathway: N(1)-(5-phospho-D-ribosyl)glycinamide from 5-phospho-alpha-D-ribose 1-diphosphate
Step 1 of 2: amidophosphoribosyltransferase (EC 2.4.2.14). Genes: purF (SAMN04488050_11286, A0A1I6VPK4)
  5-phospho-beta-D-ribosylamine + L-glutamate + diphosphate = 5-phospho-alpha-D-ribose 1-diphosphate + L-glutamine + H2O [RHEA:14905]
Step 2 of 2: phosphoribosylamine--glycine ligase (EC 6.3.4.13). Genes: purD (SAMN04488050_11414, A0A1I6W1B8)
  5-phospho-beta-D-ribosylamine + glycine + ATP = N(1)-(5-phospho-beta-D-ribosyl)glycinamide + ADP + phosphate + H(+) [RHEA:17453]

Sub-pathway: N(2)-formyl-N(1)-(5-phospho-D-ribosyl)glycinamide from N(1)-(5-phospho-D-ribosyl)glycinamide (10-formyl THF route)
Step 1 of 1: phosphoribosylglycinamide formyltransferase 1 (EC 2.1.2.2). Genes: purN (SAMN04488050_101574, A0A1I6PJ48)
  N(1)-(5-phospho-beta-D-ribosyl)glycinamide + (6R)-10-formyltetrahydrofolate = N(2)-formyl-N(1)-(5-phospho-beta-D-ribosyl)glycinamide + (6S)-5,6,7,8-tetrahydrofolate + H(+) [RHEA:15053]

Sub-pathway: 5-amino-1-(5-phospho-D-ribosyl)imidazole from N(2)-formyl-N(1)-(5-phospho-D-ribosyl)glycinamide
Step 1 of 2: phosphoribosylformylglycinamidine synthase (EC 6.3.5.3). Genes: purL (SAMN04488050_101245, A0A1I6P190), purS (SAMN04488050_101310, A0A1I6P4J7)
  N(2)-formyl-N(1)-(5-phospho-beta-D-ribosyl)glycinamide + L-glutamine + ATP + H2O = 2-formamido-N(1)-(5-O-phospho-beta-D-ribosyl)acetamidine + L-glutamate + ADP + phosphate + H(+) [RHEA:17129]
Step 1 of 2: phosphoribosylformylglycinamidine synthase (EC 6.3.5.3); glutaminase (EC 3.5.1.2). Genes: purQ (SAMN04488050_101344, A0A1I6P6C2)
  N(2)-formyl-N(1)-(5-phospho-beta-D-ribosyl)glycinamide + L-glutamine + ATP + H2O = 2-formamido-N(1)-(5-O-phospho-beta-D-ribosyl)acetamidine + L-glutamate + ADP + phosphate + H(+) [RHEA:17129]
  L-glutamine + H2O = L-glutamate + NH4(+) [RHEA:15889]
Step 2 of 2: phosphoribosylformylglycinamidine cyclo-ligase (EC 6.3.3.1). Genes: purM (SAMN04488050_101575, A0A1I6PJ97)
  2-formamido-N(1)-(5-O-phospho-beta-D-ribosyl)acetamidine + ATP = 5-amino-1-(5-phospho-beta-D-ribosyl)imidazole + ADP + phosphate + H(+) [RHEA:23032]

Sub-pathway: 5-amino-1-(5-phospho-D-ribosyl)imidazole-4-carboxylate from 5-amino-1-(5-phospho-D-ribosyl)imidazole (N5-CAIR route)
Step 1 of 2: 5-(carboxyamino)imidazole ribonucleotide synthase (EC 6.3.4.18). Genes: purK (SAMN04488050_107305, A0A1I6UB66)
  5-amino-1-(5-phospho-beta-D-ribosyl)imidazole + hydrogencarbonate + ATP = 5-carboxyamino-1-(5-phospho-D-ribosyl)imidazole + ADP + phosphate + 2 H(+) [RHEA:19317]
Step 2 of 2: 5-(carboxyamino)imidazole ribonucleotide mutase (EC 5.4.99.18). Genes: purE (SAMN04488050_107304, A0A1I6UBH3)
  5-carboxyamino-1-(5-phospho-D-ribosyl)imidazole + H(+) = 5-amino-1-(5-phospho-D-ribosyl)imidazole-4-carboxylate [RHEA:13193]

Sub-pathway: 5-amino-1-(5-phospho-D-ribosyl)imidazole-4-carboxamide from 5-amino-1-(5-phospho-D-ribosyl)imidazole-4-carboxylate
Step 1 of 2: phosphoribosylaminoimidazolesuccinocarboxamide synthase (EC 6.3.2.6). Genes: purC (SAMN04488050_101309, A0A1I6P4H4)
  5-amino-1-(5-phospho-D-ribosyl)imidazole-4-carboxylate + L-aspartate + ATP = (2S)-2-[5-amino-1-(5-phospho-beta-D-ribosyl)imidazole-4-carboxamido]succinate + ADP + phosphate + 2 H(+) [RHEA:22628]
Step 2 of 2: adenylosuccinate lyase (EC 4.3.2.2). Genes: SAMN04488050_101439 (A0A1I6PCD0)
  (2S)-2-[5-amino-1-(5-phospho-beta-D-ribosyl)imidazole-4-carboxamido]succinate = 5-amino-1-(5-phospho-beta-D-ribosyl)imidazole-4-carboxamide + fumarate [RHEA:23920]
  N(6)-(1,2-dicarboxyethyl)-AMP = fumarate + AMP [RHEA:16853]

Sub-pathway: formate from 10-formyl-5,6,7,8-tetrahydrofolate
Step 1 of 1: formyltetrahydrofolate deformylase (EC 3.5.1.10). Genes: purU (SAMN04488050_102596, A0A1I6R006), purU (SAMN04488050_1172, A0A1I6WA42), purU (SAMN04488050_1203, A0A1I6WFK2)
  (6R)-10-formyltetrahydrofolate + H2O = (6S)-5,6,7,8-tetrahydrofolate + formate + H(+) [RHEA:19833]

Pathway: IMP biosynthesis via de novo pathway (purine metabolism) in Alloyangia pacifica.
